Organism: Paracoccus sanguinis. Proteins placed by automatic annotation (unreviewed entries).

Sub-pathway: phenylpyruvate from prephenate
Step 1 of 1: prephenate dehydratase (EC 4.2.1.51). Genes: SAMN05444276_103281 (A0A1H2ZYI0)
  prephenate + H(+) = 3-phenylpyruvate + CO2 + H2O [RHEA:21648]

Pathway: L-phenylalanine biosynthesis (amino-acid biosynthesis) in Paracoccus sanguinis.
